Protein modification > acetylation > NatC N-terminal acetylase complex
Panicum hallii, MapMan bin assignment (PLAZA 5.0)

Identifier: 18.2.3
Parent bin: Protein modification > acetylation
Child terms with annotated genes: Protein modification > acetylation > NatC N-terminal acetylase complex > catalytic component NAA30 (1); Protein modification > acetylation > NatC N-terminal acetylase complex > auxiliary component NAA35 (1)

Protein modification > acetylation > NatC N-terminal acetylase complex > catalytic component NAA30 (1):
Pahal.8G193100

Protein modification > acetylation > NatC N-terminal acetylase complex > auxiliary component NAA35 (1):
Pahal.1G435200
